Protein biosynthesis > cytosolic ribosome > large subunit (LSU) > LSU processome component
Arabidopsis thaliana, MapMan bin assignment (Mercator4 X4, Ensembl Plants 39)

Identifier: 17.1.1.2
Parent bin: Protein biosynthesis > cytosolic ribosome > large subunit (LSU)
Child terms with annotated genes: Protein biosynthesis > cytosolic ribosome > large subunit (LSU) > LSU processome component > PES-BOP1-WDR12 (PeBoW) complex (2); Protein biosynthesis > cytosolic ribosome > large subunit (LSU) > LSU processome component > NOG1 regulatory GTPase (1); Protein biosynthesis > cytosolic ribosome > large subunit (LSU) > LSU processome component > LSG1 GTPase assembly factor (1); Protein biosynthesis > cytosolic ribosome > large subunit (LSU) > LSU processome component > REIL maturation factor (2); Protein biosynthesis > cytosolic ribosome > large subunit (LSU) > LSU processome component > SWA2/NOC1 assembly factor (1); Protein biosynthesis > cytosolic ribosome > large subunit (LSU) > LSU processome component > REA1 assembly factor (MDN1) (1); Protein biosynthesis > cytosolic ribosome > large subunit (LSU) > LSU processome component > Efl1 elongation-factor-like regulatory GTPase (1); Protein biosynthesis > cytosolic ribosome > large subunit (LSU) > LSU processome component > Sdo1 maturation factor (1); Protein biosynthesis > cytosolic ribosome > large subunit (LSU) > LSU processome component > OLI2 maturation factor (2); Protein biosynthesis > cytosolic ribosome > large subunit (LSU) > LSU processome component > GDP1 maturation factor (1); Protein biosynthesis > cytosolic ribosome > large subunit (LSU) > LSU processome component > ITS1 rRNA removal (3); Protein biosynthesis > cytosolic ribosome > large subunit (LSU) > LSU processome component > ITS2 rRNA removal (3); Protein biosynthesis > cytosolic ribosome > large subunit (LSU) > LSU processome component > pre-60S subunit nuclear export (1)

Protein biosynthesis > cytosolic ribosome > large subunit (LSU) > LSU processome component > PES-BOP1-WDR12 (PeBoW) complex (2):
AT2G40360, AT5G15550

Protein biosynthesis > cytosolic ribosome > large subunit (LSU) > LSU processome component > NOG1 regulatory GTPase (1):
AT1G10300

Protein biosynthesis > cytosolic ribosome > large subunit (LSU) > LSU processome component > LSG1 GTPase assembly factor (1):
AT1G08410

Protein biosynthesis > cytosolic ribosome > large subunit (LSU) > LSU processome component > REIL maturation factor (2):
AT4G31420 FZF

Protein biosynthesis > cytosolic ribosome > large subunit (LSU) > LSU processome component > SWA2/NOC1 assembly factor (1):
- EDA25 (CCAAT-binding factor)

Protein biosynthesis > cytosolic ribosome > large subunit (LSU) > LSU processome component > REA1 assembly factor (MDN1) (1):
- AT1G67120 (midasin-like protein)

Protein biosynthesis > cytosolic ribosome > large subunit (LSU) > LSU processome component > Efl1 elongation-factor-like regulatory GTPase (1):
- AT3G22980 (Ribosomal protein S5/Elongation factor G/III/V family protein)

Protein biosynthesis > cytosolic ribosome > large subunit (LSU) > LSU processome component > Sdo1 maturation factor (1):
AT1G43860

Protein biosynthesis > cytosolic ribosome > large subunit (LSU) > LSU processome component > OLI2 maturation factor (2):
- OLI2 (S-adenosyl-L-methionine-dependent methyltransferases superfamily protein)
- AT4G26600 (S-adenosyl-L-methionine-dependent methyltransferases superfamily protein)

Protein biosynthesis > cytosolic ribosome > large subunit (LSU) > LSU processome component > GDP1 maturation factor (1):
AT1G63980

Protein biosynthesis > cytosolic ribosome > large subunit (LSU) > LSU processome component > ITS1 rRNA removal (3):
- AT1G52930 (Ribosomal RNA processing Brix domain protein)
- AT2G01640 (ribosome biogenesis protein)
- AT5G41190 (RNA-binding NOB1-like protein)

Protein biosynthesis > cytosolic ribosome > large subunit (LSU) > LSU processome component > ITS2 rRNA removal (3):
- AT5G11010 (Pre-mRNA cleavage complex II protein family)
- AT5G12220 (las1-like family protein)
- PUM24 (pumilio 24)

Protein biosynthesis > cytosolic ribosome > large subunit (LSU) > LSU processome component > pre-60S subunit nuclear export (1):
NMD3
